Pyridoxal 5'-phosphate salvage in Paralteromonas sediminis

Class: Cofactor metabolism. Proteins placed by automatic annotation (unreviewed entries).

Sub-pathway: pyridoxal 5'-phosphate from pyridoxine 5'-phosphate
Step 1 of 1: pyridoxal 5'-phosphate synthase (EC 1.4.3.5). Genes: pdxH (DRW07_12285, A0A3N5Z914)
  pyridoxine 5'-phosphate + O2 = pyridoxal 5'-phosphate + H2O2 [RHEA:15149]
  pyridoxamine 5'-phosphate + O2 + H2O = pyridoxal 5'-phosphate + H2O2 + NH4(+) [RHEA:15817]
